One subsystem of EMBL GEMs Caloramator quimbayensis USBA 833, a genome-scale metabolic model of Caloramator quimbayensis USBA 833: 25 reactions and 9 genes.
The model file names no subsystems; reactions are grouped by the subsystem or pathway that their identifiers have in BiGG, VMH, KEGG or MetaCyc, so a group may be only a fragment of its pathway.

1. Acetyl-CoA C-acetyltransferase, EC 2.3.1.9
   2 Acetyl-CoA <-> Acetoacetyl-CoA + CoA  (cytosol)

2. Acetyl-CoA carboxylase, EC 6.4.1.2
   Acetyl-CoA + ATP + Bicarbonate -> ADP + H+ + Malonyl-CoA + Phosphate  (cytosol)
   Genes: WP_078697268.1 and WP_078697269.1 and WP_078697270.1 and WP_078697271.1

3. Malonyl-CoA-ACP transacylase, EC 2.3.1.86
   Acyl carrier protein + Malonyl-CoA <-> CoA + Malonyl-[acyl-carrier protein]  (cytosol)
   Genes: WP_078696776.1 and WP_078696778.1

4. Beta-ketoacyl-ACP synthase, EC 2.3.1.86
   Acetyl-ACP + H+ + Malonyl-[acyl-carrier protein] -> Acyl carrier protein + Acetoacetyl-ACP + CO2  (cytosol)
   Genes: WP_078696775.1 or WP_078696780.1

5. Acetyl-CoA ACP transacylase, EC 2.3.1.86
   Acyl carrier protein + Acetyl-CoA <-> Acetyl-ACP + CoA  (cytosol)
   Genes: WP_078696775.1 or WP_078696780.1 or (WP_078696776.1 and WP_078696780.1)

6. Beta-ketoacyl-ACP synthase (2), EC 2.3.1.180
   Acetyl-CoA + H+ + Malonyl-[acyl-carrier protein] -> Acetoacetyl-ACP + CO2 + CoA  (cytosol)
   Genes: WP_078696775.1 or WP_078696780.1

7. Malonyl-ACP decarboxylase, EC 4.1.1.87
   H+ + Malonyl-[acyl-carrier protein] -> Acetyl-ACP + CO2  (cytosol)
   Genes: WP_078696775.1 or WP_078696780.1

8. Acyl-CoA dehydrogenase (butanoyl-CoA), EC 1.3.99.3
   Butanoyl-CoA + FAD <-> Crotonoyl-CoA + FADH2  (cytosol)

9. 3-hydroxyacyl-CoA dehydratase (3-hydroxybutanoyl-CoA), EC 4.2.1.55
   (S)-3-Hydroxybutanoyl-CoA <-> Crotonoyl-CoA + H2O  (cytosol)

10. 3-cis-2-trans-enoyl-CoA isomerase, EC 5.3.3.8
   Tetradecenoyl-CoA (n-C14:1CoA) <-> Trans-Tetradec-2-enoyl-CoA  (cytosol)
   Genes: WP_078695404.1

11. 3-hydroxyacyl-CoA dehydratase (3-hydroxytetradecanoyl-CoA), EC 4.2.1.74
   (S)-3-Hydroxytetradecanoyl-CoA <-> H2O + Trans-Tetradec-2-enoyl-CoA  (cytosol)

12. 3-cis-2-trans-enoyl-CoA isomerase, EC 5.3.3.8
   Hexadecenoyl-CoA (n-C16:1CoA) <-> Trans-Hexadec-2-enoyl-CoA  (cytosol)
   Genes: WP_078695404.1

13. 3-cis-2-trans-enoyl-CoA isomerase, EC 5.3.3.8
   Octadecenoyl-CoA (n-C18:1CoA) <-> Trans-Octadec-2-enoyl-CoA  (cytosol)
   Genes: WP_078695404.1

14. 3-hydroxyacyl-CoA dehydrogenase (acetoacetyl-CoA), EC 1.1.1.35
   (S)-3-Hydroxybutanoyl-CoA + NAD+ -> Acetoacetyl-CoA + H+ + NADH  (cytosol)
   Genes: WP_078695404.1

15. 3-hydroxyacyl-CoA dehydrogenase (3-oxotetradecanoyl-CoA), EC 1.1.1.35
   (S)-3-Hydroxytetradecanoyl-CoA + NAD+ -> 3-Oxotetradecanoyl-CoA + H+ + NADH  (cytosol)
   Genes: WP_078695404.1

16. 3-hydroxyacyl-CoA dehydrogenase (3-oxohexanoyl-CoA), EC 1.1.1.35
   3-Oxohexanoyl-CoA + H+ + NADH <-> (S)-3-Hydroxyhexanoyl-CoA + NAD+  (cytosol)

17. 3-hydroxyacyl-CoA dehydrogenase (3-oxohexanoyl-CoA), EC 1.1.1.35
   (S)-3-Hydroxyhexanoyl-CoA + NAD+ -> 3-Oxohexanoyl-CoA + H+ + NADH  (cytosol)
   Genes: WP_078695404.1

18. 3-hydroxyacyl-CoA dehydrogenase (3-oxooctanoyl-CoA), EC 1.1.1.35
   3-Oxooctanoyl-CoA + H+ + NADH <-> (S)-3-Hydroxyoctanoyl-CoA + NAD+  (cytosol)

19. 3-hydroxyacyl-CoA dehydrogenase (3-oxooctanoyl-CoA), EC 1.1.1.35
   (S)-3-Hydroxyoctanoyl-CoA + NAD+ -> 3-Oxooctanoyl-CoA + H+ + NADH  (cytosol)
   Genes: WP_078695404.1

20. 3-hydroxyacyl-CoA dehydrogenase (3-oxodecanoyl-CoA), EC 1.1.1.35
   3-Oxodecanoyl-CoA + H+ + NADH <-> (S)-3-Hydroxydecanoyl-CoA + NAD+  (cytosol)

21. 3-hydroxyacyl-CoA dehydrogenase (3-oxodecanoyl-CoA), EC 1.1.1.35
   (S)-3-Hydroxydecanoyl-CoA + NAD+ -> 3-Oxodecanoyl-CoA + H+ + NADH  (cytosol)
   Genes: WP_078695404.1

22. 3-hydroxyacyl-CoA dehydrogenase (3-oxododecanoyl-CoA), EC 1.1.1.35
   3-Oxododecanoyl-CoA + H+ + NADH <-> (S)-3-Hydroxydodecanoyl-CoA + NAD+  (cytosol)

23. 3-hydroxyacyl-CoA dehydrogenase (3-oxododecanoyl-CoA), EC 1.1.1.35
   (S)-3-Hydroxydodecanoyl-CoA + NAD+ -> 3-Oxododecanoyl-CoA + H+ + NADH  (cytosol)
   Genes: WP_078695404.1

24. 3-hydroxyacyl-CoA dehydrogenase (3-oxooctadecanoyl-CoA), peroxisomal, EC 1.1.1.35
   3-Oxooctadecanoyl-CoA + H+ + NADH <-> (S)-3-Hydroxyoctadecanoyl-CoA + NAD+  (cytosol)

25. 3-hydroxyacyl-CoA dehydrogenase (3-oxooctadecanoyl-CoA), EC 1.1.1.35
   (S)-3-Hydroxyoctadecanoyl-CoA + NAD+ -> 3-Oxooctadecanoyl-CoA + H+ + NADH  (cytosol)
   Genes: WP_078695404.1

Genes: WP_078697268.1, WP_078697269.1, WP_078697270.1, WP_078697271.1, WP_078696775.1, WP_078696780.1, WP_078696776.1, WP_078695404.1, WP_078696778.1

Subsystem: Membrane Lipid Metabolism